Arginine and proline metabolism in Mycoplasma anseris ATCC 49234
Subsystem of EMBL GEMs Mycoplasma anseris ATCC 49234, a genome-scale metabolic model of Mycoplasma anseris ATCC 49234. It holds 4 reactions and 3 genes.
The model file names no subsystems; reactions are grouped by the subsystem or pathway that their identifiers have in BiGG, VMH, KEGG or MetaCyc, so a group may be only a fragment of its pathway.

1. Aminopeptidase (pro-gly) (AMPTASEPG)
   H2O + L-Prolinylglycine => Glycine + L-Proline  (cytosol)
   Genes: WP_033178600.1

2. Ornithine carbamoyltransferase (OCBT), EC 2.1.3.3
   Carbamoyl phosphate + Ornithine <=> L-Citrulline + H+ + Phosphate  (cytosol)
   Genes: WP_033178580.1

3. Putrescine Transaminase (PTRCTA), EC 2.6.1.82
   2-Oxoglutarate + Putrescine => 4-Aminobutanal + L-Glutamate  (cytosol)

4. Aminobutyraldehyde dehydrogenase (ABUTD), EC 1.2.1.3
   4-Aminobutanal + H2O + Nicotinamide adenine dinucleotide => 4-Aminobutanoate + 2 H+ + Nicotinamide adenine dinucleotide - reduced  (cytosol)
   Genes: WP_033178664.1

Genes: WP_033178664.1, WP_033178600.1, WP_033178580.1